# Ubiquinone and other terpenoid-quinone biosynthesis - Azonexus hydrophilus
KEGG pathway ahv00130
Organism: Azonexus hydrophilus (Prokaryotes > Bacteria > Betaproteobacteria > Azonexus)
Genes are placed on KEGG's reference pathway by orthology. The organism may not use every step.
Class: Metabolism > Metabolism of cofactors and vitamins

Ubiquinone (UQ), also called coenzyme Q, and plastoquinone (PQ) are electron carriers in oxidative phosphorylation and photosynthesis, respectively. The quinoid nucleus of ubiquinone is derived from the shikimate pathway; 4-hydroxybenzoate is directly formed from chorismate in bacteria, while it can be formed from either chorismate or tyrosine in yeast. The following biosynthesis of terpenoid moiety involves reactions of prenylation, decarboxylation, and three hydroxylations alternating with three methylations. The order of these reactions are somewhat different between bacteria and yeast. Phylloquinone (vitamin K1), menaquinone (vitamin K2), and tocopherol (vitamin E) are fat-soluble vitamins. Phylloquinone is a compound present in all photosynthetic plants serving as a cofactor for photosystem I-mediated electron transport. Menaquinone is an obligatory component of the electron-transfer pathway in bacteria.

Ubiquinone biosynthesis, prokaryotes, chorismate (+ polyprenyl-PP) => ubiquinol (module M00117, complete in this genome):
1) Chorismate <=> 4-Hydroxybenzoate. 4-Hydroxybenzoate + Pyruvate <=> Chorismate (R01302, EC 4.1.3.40). Catalysed by chorismate lyase: AADV58_06790; chorismate lyase / 3-hydroxybenzoate synthase: AADV58_01770.
2) 4-Hydroxybenzoate + all-trans-Polyprenyl diphosphate => 4-Hydroxy-3-polyprenylbenzoate. all-trans-Polyprenyl diphosphate + 4-Hydroxybenzoate <=> 4-Hydroxy-3-polyprenylbenzoate + Diphosphate (R05000, EC 2.5.1.39). Catalysed by 4-hydroxybenzoate polyprenyltransferase: ubiA (AADV58_16370).
3) 4-Hydroxy-3-polyprenylbenzoate => 2-Polyprenylphenol. 2-Polyprenylphenol + CO2 <=> 4-Hydroxy-3-polyprenylbenzoate (R04985, EC 4.1.1.98). Catalysed by 4-hydroxy-3-polyprenylbenzoate decarboxylase: ubiD (AADV58_16365); flavin prenyltransferase: AADV58_01135.
4) 2-Polyprenylphenol => 2-Polyprenyl-6-hydroxyphenol. 2-Polyprenylphenol + NADPH + H+ + Oxygen <=> 2-Polyprenyl-6-hydroxyphenol + NADP+ + H2O (R08768, EC 1.14.13.240). Catalysed by 2-polyprenylphenol 6-hydroxylase: AADV58_15730.
5) 2-Polyprenyl-6-hydroxyphenol => 2-Polyprenyl-6-methoxyphenol. 2-Polyprenyl-6-hydroxyphenol + S-Adenosyl-L-methionine <=> 2-Polyprenyl-6-methoxyphenol + S-Adenosyl-L-homocysteine (R08769, EC 2.1.1.222). Catalysed by 2-polyprenyl-6-hydroxyphenyl methylase / 3-demethylubiquinone-9 3-methyltransferase: ubiG (AADV58_12980).
6) 2-Polyprenyl-6-methoxyphenol => 2-Methoxy-6-all-trans-polyprenyl-1,4-benzoquinol. 2-Polyprenyl-6-methoxyphenol + Oxygen <=> 2-Methoxy-6-all-trans-polyprenyl-1,4-benzoquinol + H2O (R12658, EC 1.14.13.-). Catalysed by 2-octaprenyl-6-methoxyphenol hydroxylase: AADV58_16105.
7) 2-Methoxy-6-all-trans-polyprenyl-1,4-benzoquinol => 5-Methoxy-2-methyl-3-(all-trans-polyprenyl)benzene-1,4-diol. S-Adenosyl-L-methionine + 2-Methoxy-6-all-trans-polyprenyl-1,4-benzoquinol <=> S-Adenosyl-L-homocysteine + 5-Methoxy-2-methyl-3-(all-trans-polyprenyl)benzene-1,4-diol (R09737, EC 2.1.1.201). Catalysed by demethylmenaquinone methyltransferase / 2-methoxy-6-polyprenyl-1,4-benzoquinol methylase: AADV58_01785, ubiE (AADV58_02085).
8) 5-Methoxy-2-methyl-3-(all-trans-polyprenyl)benzene-1,4-diol => 3-Demethylubiquinol. 5-Methoxy-2-methyl-3-(all-trans-polyprenyl)benzene-1,4-diol + Reduced acceptor + Oxygen <=> 3-Demethylubiquinol + Acceptor + H2O (R12067, EC 1.14.99.60). Catalysed by 3-demethoxyubiquinol 3-hydroxylase: coq7 (AADV58_04625).
9) 3-Demethylubiquinol => Ubiquinol. S-Adenosyl-L-methionine + 3-Demethylubiquinol <=> S-Adenosyl-L-homocysteine + Ubiquinol (R12657, EC 2.1.1.64). Catalysed by 2-polyprenyl-6-hydroxyphenyl methylase / 3-demethylubiquinone-9 3-methyltransferase: ubiG.

Ubiquinone biosynthesis, O2-independent, prokaryotes, chorismate (+ polyprenyl-PP) => ubiquinol (module M00989, complete in this genome):
1) Chorismate <=> 4-Hydroxybenzoate. Reaction R01302 (AADV58_06790, AADV58_01770), as in step 1 of module M00117.
2) 4-Hydroxybenzoate + all-trans-Polyprenyl diphosphate => 4-Hydroxy-3-polyprenylbenzoate. Reaction R05000 (ubiA), as in step 2 of module M00117.
3) 4-Hydroxy-3-polyprenylbenzoate => 2-Polyprenylphenol. Reaction R04985 (ubiD, AADV58_01135), as in step 3 of module M00117.
4) 2-Polyprenylphenol => 2-Polyprenyl-6-hydroxyphenol. 2-Polyprenylphenol + Prephenate + Acceptor <=> 2-Polyprenyl-6-hydroxyphenol + Phenylpyruvate + CO2 + Reduced acceptor (R13439, EC 1.97.1.15). Catalysed by 2-(all-trans-polyprenyl)phenol 6-hydroxylase (prephenate) UbiU: AADV58_00990; 2-(all-trans-polyprenyl)phenol 6-hydroxylase (prephenate) UbiV: AADV58_00995.
5) 2-Polyprenyl-6-hydroxyphenol => 2-Polyprenyl-6-methoxyphenol. Reaction R08769 (ubiG), as in step 5 of module M00117.
6) 2-Polyprenyl-6-methoxyphenol => 2-Methoxy-6-all-trans-polyprenyl-1,4-benzoquinol. 2-Polyprenyl-6-methoxyphenol + Prephenate + Acceptor <=> 2-Methoxy-6-all-trans-polyprenyl-1,4-benzoquinol + Phenylpyruvate + CO2 + Reduced acceptor (R13440, EC 1.97.1.15). Catalysed by 2-(all-trans-polyprenyl)phenol 6-hydroxylase (prephenate) UbiU: AADV58_00990; 2-(all-trans-polyprenyl)phenol 6-hydroxylase (prephenate) UbiV: AADV58_00995.
7) 2-Methoxy-6-all-trans-polyprenyl-1,4-benzoquinol => 5-Methoxy-2-methyl-3-(all-trans-polyprenyl)benzene-1,4-diol. Reaction R09737 (AADV58_01785, ubiE), as in step 7 of module M00117.
8) 5-Methoxy-2-methyl-3-(all-trans-polyprenyl)benzene-1,4-diol => 3-Demethylubiquinol. 5-Methoxy-2-methyl-3-(all-trans-polyprenyl)benzene-1,4-diol + Prephenate + Acceptor <=> 3-Demethylubiquinol + Phenylpyruvate + CO2 + Reduced acceptor (R13441, EC 1.97.1.15). Catalysed by 2-(all-trans-polyprenyl)phenol 6-hydroxylase (prephenate) UbiU: AADV58_00990; 2-(all-trans-polyprenyl)phenol 6-hydroxylase (prephenate) UbiV: AADV58_00995.
9) 3-Demethylubiquinol => Ubiquinol. Reaction R12657 (ubiG), as in step 9 of module M00117.

Further reactions:
* 1,4-Dihydroxy-2-naphthoate + all-trans-Polyprenyl diphosphate => Demethylmenaquinol. all-trans-Polyprenyl diphosphate + 1,4-Dihydroxy-2-naphthoate <=> Demethylmenaquinol + Diphosphate + CO2 (R10757, EC 2.5.1.74). Catalysed by 1,4-dihydroxy-2-naphthoate polyprenyltransferase: AADV58_16110.
* Demethylmenaquinol => Menaquinol. Demethylmenaquinol + S-Adenosyl-L-methionine <=> Menaquinol + S-Adenosyl-L-homocysteine (R09736, EC 2.1.1.163). Catalysed by demethylmenaquinone methyltransferase / 2-methoxy-6-polyprenyl-1,4-benzoquinol methylase: AADV58_01785, ubiE.
* Phylloquinone => Phylloquinol. Phylloquinone + NADH + H+ <=> Phylloquinol + NAD+ (R03816, EC 1.6.5.2). Catalysed by NAD(P)H dehydrogenase (quinone): wrbA (AADV58_13850); NAD(P)H dehydrogenase (quinone): AADV58_08895.
* Links 2-Polyprenyl-3-methyl-6-methoxy-1,4-benzoquinone and 2-Polyprenyl-3-methyl-5-hydroxy-6-methoxy-1,4-benzoquinone. 2-Polyprenyl-3-methyl-6-methoxy-1,4-benzoquinone + Reduced acceptor + Oxygen <=> 2-Polyprenyl-3-methyl-5-hydroxy-6-methoxy-1,4-benzoquinone + Acceptor + H2O (R08775, EC 1.14.13.-). Catalysed by 3-demethoxyubiquinol 3-hydroxylase: coq7.
* Menaquinone => Menaquinol. Menaquinone + H+ + NADH <=> Menaquinol + NAD+ (R02964, EC 1.6.5.2). Catalysed by NAD(P)H dehydrogenase (quinone): wrbA; NAD(P)H dehydrogenase (quinone): AADV58_08895.
* 2-Polyprenyl-6-methoxyphenol + Oxygen <=> 2-Polyprenyl-6-methoxy-1,4-benzoquinone + H2O (R08773, EC 1.14.13.-). Catalysed by 2-octaprenyl-6-methoxyphenol hydroxylase: AADV58_16105.
* 2-Polyprenyl-6-methoxy-1,4-benzoquinone + S-Adenosyl-L-methionine <=> 2-Polyprenyl-3-methyl-6-methoxy-1,4-benzoquinone + S-Adenosyl-L-homocysteine (R08774). Catalysed by demethylmenaquinone methyltransferase / 2-methoxy-6-polyprenyl-1,4-benzoquinol methylase: AADV58_01785, ubiE.

Other genes on the map:
* AADV58_01000: SCP2 sterol-binding domain-containing protein [K24843]

Modules complete in this genome:
* Ubiquinone biosynthesis, prokaryotes, chorismate (+ polyprenyl-PP) => ubiquinol (M00117)
* Ubiquinone biosynthesis, O2-independent, prokaryotes, chorismate (+ polyprenyl-PP) => ubiquinol (M00989)
